Cxxc1
Organism: Mus musculus (translated from human by orthology)
Identifier: Q9CWW7
Protein name: CXXC-type zinc finger protein 1

Regulation collected from pathway and interaction resources:
- Signalling regulators without a cited paper, each activates Cxxc1: Pak1 [Wang]
- Myc (Myc proto-oncogene protein) induces transcription of Cxxc1 [DoRothEA-A, HTRI, HTRIdb, RegNetwork, TRED, DoRothEA confidence A; PMID 12747840]
- Binding partners, no direction known: Dnmt1 [SPIKE; PMID 18680430]; Kmt2a [SPIKE; PMID 18082152]; Kmt2b [SPIKE; PMID 18082152]; Kmt2d [SPIKE; PMID 18082152]; Rbbp5 [HINT, IntAct; PMID 23870121, 26496610, 33961781]; Setd1a [BioGRID, HINT, SPIKE; PMID 19951360, 23453808, 23870121, 26496610, 33961781, 18082152, 18680430]; Setd1b [HINT, SPIKE; PMID 26496610, 33961781, 18680430]; Tbp [HPRD, SPIKE; PMID 16713569]; Tp53 [IntAct, Lit-BM-17; PMID 23870121]